5-hydroxybenzimidazolyl adenosylcobamide biosynthesis from adenosylcobinamide-GDP in Corynebacterium pseudopelargi
Subsystem of Corynebacterium-Pseudopelargi (paromita98/RECONSTRUCTION-OF-GENOME-SCALE-METABOLIC-MODEL), a genome-scale metabolic model of Corynebacterium pseudopelargi. It holds 6 reactions and 3 genes.

reaction | equation | compartment | EC | gene rule | PMID
Nicotinate-nucleotide:dimethylbenzimidazole phospho-D-ribosyltransferase | Nicotinate ribonucleotide + Dimethylbenzimidazole <=> H+ + Niacin + alpha-Ribazole 5'-phosphate | cytosol | 2.4.2.21 | NZ_CP033898_1_776994_776131 | -
alpha-ribazole 5-phosphate phosphatase | H2O + alpha-Ribazole 5'-phosphate => Phosphate + alpha-Ribazole | cytosol | 3.1.3.73 | NZ_CP033898_1_729128_730267 | -
Adenosylcobalamin 5'-phosphate synthase | alpha-Ribazole + Adenosylcobinamide-GDP <=> H+ + GMP + Calomide | cytosol | 2.7.8.26 | NZ_CP033898_1_776009_775194 | -
Nicotinate-nucleotide 5-hydroxybenzimidazole phosphoribosyltransferase | Nicotinate ribonucleotide + 5-hydroxybenzimidazole => H+ + Niacin + N1-(5-Phospho-alpha-D-ribosyl)-5-hydroxybenzimidazole | cytosol | 2.4.2.21 | NZ_CP033898_1_776994_776131 | -
adenosylcobinamide-GDP ribazoletransferase | Adenosylcobinamide-GDP + N1-(5-Phospho-alpha-D-ribosyl)-5-hydroxybenzimidazole => H+ + GMP + Coalpha-[alpha-(5-hydroxybenzimidazolyl)]-Cobeta-adenosylcobamide 5'-phosphate | cytosol | 2.7.8.26 | NZ_CP033898_1_776009_775194 | -
adenosylcobalamin/?-ribazole phosphatase | H2O + Coalpha-[alpha-(5-hydroxybenzimidazolyl)]-Cobeta-adenosylcobamide 5'-phosphate => Phosphate + Coalpha-[alpha-(5-hydroxybenzimidazolyl)]-Cobeta-adenosylcobamide | cytosol | 3.1.3.73 | NZ_CP033898_1_729128_730267 | -

Genes: NZ_CP033898_1_776994_776131, NZ_CP033898_1_729128_730267, NZ_CP033898_1_776009_775194